A KEGG organism pathway
Organism: Bacillus nitratireducens (Prokaryotes > Bacteria > Bacilli > Bacillus)
The steps and any description are KEGG's general ones. This genome's genes are matched to them by orthology.

Genes
GSN03_00345: tRNA-Met [K14230]
GSN03_01330: tRNA-Met [K14230]
GSN03_01385: tRNA-Met [K14230]
GSN03_02855: tRNA-Met [K14230]
GSN03_03990: tRNA-Met [K14230]
GSN03_20360: tRNA-Ile [K14230]
GSN03_23310: tRNA-Met [K14230]
GSN03_23320: tRNA-Ile [K14230]
GSN03_23325: tRNA-Met [K14230]
dnaK (GSN03_20540): chaperone protein DnaK [K04043]
groEL (GSN03_01440): chaperonin GroEL [K04077; EC 5.6.1.7]

The pathway described above: Integrated stress response (ISR) signaling pathway - Bacillus nitratireducens
KEGG pathway bnt04156
Class: Cellular Processes > Cell growth and death
